MapMan bin: RNA processing > organelle machinery > pre-mRNA splicing > mitochondrial RNA splicing > splicing factor (SLO3)
Species: Lonicera japonica
Database: MapMan bin assignment (PLAZA 5.0)
Identifier: 16.11.4.2.6
Parent bin: RNA processing > organelle machinery > pre-mRNA splicing > mitochondrial RNA splicing

Genes assigned to this bin (1):
- Lj1P893G46
